Organism: Pseudomonas berkeleyensis. Proteins placed by automatic annotation (unreviewed entries).

Member: dTDP-4-dehydrorhamnose reductase (EC 1.1.1.133). Genes: HS968_21995 (A0A7G5DLP7), rfbD (HS968_24155, A0A7G5DMU9)
  dTDP-beta-L-rhamnose + NADP(+) = dTDP-4-dehydro-beta-L-rhamnose + NADPH + H(+) [RHEA:21796]

Pathway: LPS O-antigen biosynthesis (bacterial outer membrane biogenesis) in Pseudomonas berkeleyensis.
